Pathway: Glycolysis / Gluconeogenesis - Candidatus Nitricoxidivorans perseverans
KEGG pathway npv00010
Organism: Candidatus Nitricoxidivorans perseverans (Prokaryotes > Bacteria > Betaproteobacteria > Nitricoxidivorans)
Genes are placed on KEGG's reference pathway by orthology. The organism may not use every step.
Class: Metabolism > Carbohydrate metabolism

Glycolysis is the process of converting glucose into pyruvate and generating small amounts of ATP (energy) and NADH (reducing power). It is a central pathway that produces important precursor metabolites: six-carbon compounds of glucose-6P and fructose-6P and three-carbon compounds of glycerone-P, glyceraldehyde-3P, glycerate-3P, phosphoenolpyruvate, and pyruvate. Acetyl-CoA, another important precursor metabolite, is produced by oxidative decarboxylation of pyruvate. When the enzyme genes of this pathway are examined in completely sequenced genomes, the reaction steps of three-carbon compounds from glycerone-P to pyruvate form a conserved core module, which is found in almost all organisms and which sometimes contains operon structures in bacterial genomes. Gluconeogenesis is a synthesis pathway of glucose from noncarbohydrate precursors. It is essentially a reversal of glycolysis with minor variations of alternative paths.

Glycolysis (Embden-Meyerhof pathway), glucose => pyruvate (module M00001, complete in this genome)
(1) alpha-D-Glucose => alpha-D-Glucose 6-phosphate. ATP + alpha-D-Glucose <=> ADP + alpha-D-Glucose 6-phosphate (R01786, EC 2.7.1.2). Catalysed by glucokinase: OHM77_07365.
(2) alpha-D-Glucose 6-phosphate <=> D-Fructose 6-phosphate (R13199, EC 5.3.1.9). Catalysed by glucose-6-phosphate isomerase: pgi (OHM77_07430).
(3) D-Fructose 6-phosphate => D-Fructose 1,6-bisphosphate. ATP + D-Fructose 6-phosphate <=> ADP + D-Fructose 1,6-bisphosphate (R00756, EC 2.7.1.11). Catalysed by ATP-dependent phosphofructokinase / diphosphate-dependent phosphofructokinase: OHM77_05020.
(4) D-Fructose 1,6-bisphosphate <=> Glycerone phosphate + D-Glyceraldehyde 3-phosphate (R01068, EC 4.1.2.13). Catalysed by fructose-bisphosphate aldolase, class II: fba (OHM77_06505).
(5) Glycerone phosphate <=> D-Glyceraldehyde 3-phosphate. D-Glyceraldehyde 3-phosphate <=> Glycerone phosphate (R01015, EC 5.3.1.1). Catalysed by triosephosphate isomerase (TIM): tpiA (OHM77_13365).
(6) D-Glyceraldehyde 3-phosphate <=> 3-Phospho-D-glyceroyl phosphate. D-Glyceraldehyde 3-phosphate + Orthophosphate + NAD+ <=> 3-Phospho-D-glyceroyl phosphate + NADH + H+ (R01061, EC 1.2.1.12). Catalysed by glyceraldehyde 3-phosphate dehydrogenase (phosphorylating): gap (OHM77_06520).
(7) 3-Phospho-D-glyceroyl phosphate <=> 3-Phospho-D-glycerate. ATP + 3-Phospho-D-glycerate <=> ADP + 3-Phospho-D-glyceroyl phosphate (R01512, EC 2.7.2.3). Catalysed by phosphoglycerate kinase: OHM77_06515.
(8) 3-Phospho-D-glycerate <=> 2-Phospho-D-glycerate. 2-Phospho-D-glycerate <=> 3-Phospho-D-glycerate (R01518, EC 5.4.2.11). Catalysed by 2,3-bisphosphoglycerate-dependent phosphoglycerate mutase: gpmA (OHM77_10855).
(9) 2-Phospho-D-glycerate <=> Phosphoenolpyruvate. 2-Phospho-D-glycerate <=> Phosphoenolpyruvate + H2O (R00658, EC 4.2.1.11). Catalysed by enolase 1/2/3: eno (OHM77_03055).
(10) Phosphoenolpyruvate => Pyruvate. ATP + Pyruvate <=> ADP + Phosphoenolpyruvate (R00200, EC 2.7.1.40). Catalysed by pyruvate kinase: pyk (OHM77_06510).

Pyruvate oxidation, pyruvate => acetyl-CoA (module M00307, complete in this genome)
(1) Pyruvate + Thiamin diphosphate => 2-(alpha-Hydroxyethyl)thiamine diphosphate. Pyruvate + Thiamin diphosphate <=> 2-(alpha-Hydroxyethyl)thiamine diphosphate + CO2 (R00014, EC 1.2.4.1). Catalysed by pyruvate dehydrogenase E1 component: aceE (OHM77_06595).
(2) 2-(alpha-Hydroxyethyl)thiamine diphosphate + Enzyme N6-(lipoyl)lysine <=> [Dihydrolipoyllysine-residue acetyltransferase] S-acetyldihydrolipoyllysine + Thiamin diphosphate (R03270, EC 1.2.4.1). Catalysed by pyruvate dehydrogenase E1 component: aceE.
(3) [Dihydrolipoyllysine-residue acetyltransferase] S-acetyldihydrolipoyllysine <=> Acetyl-CoA + Enzyme N6-(dihydrolipoyl)lysine. Acetyl-CoA + Enzyme N6-(dihydrolipoyl)lysine <=> CoA + [Dihydrolipoyllysine-residue acetyltransferase] S-acetyldihydrolipoyllysine (R02569, EC 2.3.1.12). Catalysed by pyruvate dehydrogenase E2 component (dihydrolipoyllysine-residue acetyltransferase): OHM77_06590.
* Alternative to steps 1-3: Pyruvate => Acetyl-CoA. Pyruvate + CoA + NAD+ <=> Acetyl-CoA + CO2 + NADH + H+ (R00209, EC 1.2.1.104). Catalysed by pyruvate dehydrogenase E1 component: aceE; dihydrolipoyl dehydrogenase: lpdA (OHM77_04200); pyruvate dehydrogenase E2 component (dihydrolipoyllysine-residue acetyltransferase): OHM77_06590. Alternatively: 2 Reduced ferredoxin + Acetyl-CoA + CO2 + 2 H+ <=> 2 Oxidized ferredoxin + Pyruvate + CoA (R01196, EC 1.2.7.1, 1.2.7.11). Catalysed by 2-oxoglutarate/2-oxoacid ferredoxin oxidoreductase subunit alpha: OHM77_12800, OHM77_12885; 2-oxoglutarate/2-oxoacid ferredoxin oxidoreductase subunit beta: OHM77_12805, OHM77_12880; pyruvate-ferredoxin/flavodoxin oxidoreductase: OHM77_10750. Alternatively: Pyruvate + CoA + Oxidized flavodoxin <=> Acetyl-CoA + CO2 + Reduced flavodoxin (R10866, EC 1.2.8.1). Catalysed by pyruvate-ferredoxin/flavodoxin oxidoreductase: OHM77_10750.
(4) Enzyme N6-(dihydrolipoyl)lysine <=> Enzyme N6-(lipoyl)lysine. Enzyme N6-(dihydrolipoyl)lysine + NAD+ <=> Enzyme N6-(lipoyl)lysine + NADH + H+ (R07618, EC 1.8.1.4). Catalysed by dihydrolipoyl dehydrogenase: lpdA.

Further reactions
* beta-D-Glucose => beta-D-Glucose 6-phosphate. ATP + beta-D-Glucose <=> ADP + beta-D-Glucose 6-phosphate (R01600, EC 2.7.1.2). Catalysed by glucokinase: OHM77_07365.
* alpha-D-Glucose 6-phosphate <=> beta-D-Glucose 6-phosphate (R02739, EC 5.3.1.9). Catalysed by glucose-6-phosphate isomerase: pgi.
* alpha-D-Glucose 6-phosphate <=> beta-D-Fructose 6-phosphate (R02740, EC 5.3.1.9). Catalysed by glucose-6-phosphate isomerase: pgi.
* D-Fructose 6-phosphate <=> D-Fructose 1,6-bisphosphate. Diphosphate + D-Fructose 6-phosphate <=> Orthophosphate + D-Fructose 1,6-bisphosphate (R00764, EC 2.7.1.90). Catalysed by ATP-dependent phosphofructokinase / diphosphate-dependent phosphofructokinase: OHM77_05020.
* Pyruvate <=> Phosphoenolpyruvate. ATP + Pyruvate + Orthophosphate <=> AMP + Phosphoenolpyruvate + Diphosphate (R00206, EC 2.7.9.1). Catalysed by pyruvate, orthophosphate dikinase: ppdK (OHM77_03165).
* Acetate => Acetyl-CoA. ATP + Acetate + CoA <=> AMP + Diphosphate + Acetyl-CoA (R00235, EC 6.2.1.1). Catalysed by acetyl-CoA synthetase: acs (OHM77_01685).
* D-Glucose 1-phosphate <=> alpha-D-Glucose 6-phosphate (R00959, EC 5.4.2.2). Catalysed by phosphomannomutase / phosphoglucomutase: OHM77_06620.

Modules complete in this genome
* Glycolysis, core module involving three-carbon compounds (M00002)
* Glycolysis (Embden-Meyerhof pathway), glucose => pyruvate (M00001)
* Pyruvate oxidation, pyruvate => acetyl-CoA (M00307)
